Organism: Adhaeribacter swui. Proteins placed by automatic annotation (unreviewed entries).

Sub-pathway: FAD from FMN
Step 1 of 1: FAD synthase (EC 2.7.7.2); riboflavin kinase (EC 2.7.1.26). Genes: HUW51_20630 (A0A7G7GCX4)
  FMN + ATP + H(+) = FAD + diphosphate [RHEA:17237]
  riboflavin + ATP = FMN + ADP + H(+) [RHEA:14357]

Pathway: FAD biosynthesis (cofactor biosynthesis) in Adhaeribacter swui.
